3-deoxy-D-manno-octulosonate biosynthesis in Blastochloris sulfoviridis

Class: Carbohydrate biosynthesis. Proteins placed by automatic annotation (unreviewed entries).

Sub-pathway: 3-deoxy-D-manno-octulosonate from D-ribulose 5-phosphate
Step 2 of 3: 3-deoxy-8-phosphooctulonate synthase (EC 2.5.1.55). Genes: kdsA (F1193_09070, A0A5M6I0F0)
  D-arabinose 5-phosphate + phosphoenolpyruvate + H2O = 3-deoxy-alpha-D-manno-2-octulosonate-8-phosphate + phosphate [RHEA:14053]
